S-adenosylmethioninamine biosynthesis in Neobacillus bataviensis

Class: Amine and polyamine biosynthesis. Proteins placed by automatic annotation (unreviewed entries).

Sub-pathway: S-adenosylmethioninamine from S-adenosyl-L-methionine
Step 1 of 1: adenosylmethionine decarboxylase (EC 4.1.1.50). Genes: speD (FB550_104277, A0A561DH72)
  S-adenosyl-L-methionine + H(+) = S-adenosyl 3-(methylsulfanyl)propylamine + CO2 [RHEA:15981]
